Protoporphyrin-IX biosynthesis in Brumimicrobium oceani

Class: Porphyrin-containing compound metabolism. Proteins placed by automatic annotation (unreviewed entries).

Sub-pathway: 5-aminolevulinate from L-glutamyl-tRNA(Glu)
Step 1 of 2: glutamyl-tRNA reductase (EC 1.2.1.70). Genes: hemA (DIT68_13095, A0A2U2XA35)
  (S)-4-amino-5-oxopentanoate + tRNA(Glu) + NADP(+) = L-glutamyl-tRNA(Glu) + NADPH + H(+) [RHEA:12344]
Step 2 of 2: glutamate-1-semialdehyde 2,1-aminomutase (EC 5.4.3.8). Genes: hemL (DIT68_09935, A0A2U2XBU2)
  (S)-4-amino-5-oxopentanoate = 5-aminolevulinate [RHEA:14265]

Sub-pathway: coproporphyrinogen-III from 5-aminolevulinate
Step 1 of 4: porphobilinogen synthase (EC 4.2.1.24). Genes: DIT68_02120 (A0A2U2XH68)
  2 5-aminolevulinate = porphobilinogen + 2 H2O + H(+) [RHEA:24064]
Step 4 of 4: uroporphyrinogen decarboxylase (EC 4.1.1.37). Genes: hemE (DIT68_05920, A0A2U2XEC2)
  uroporphyrinogen III + 4 H(+) = coproporphyrinogen III + 4 CO2 [RHEA:19865]

Sub-pathway: protoporphyrinogen-IX from coproporphyrinogen-III (AdoMet route)
Step 1 of 1: coproporphyrinogen dehydrogenase (EC 1.3.98.3). Genes: hemN (DIT68_15630, A0A2U2X0H7)
  coproporphyrinogen III + 2 S-adenosyl-L-methionine = protoporphyrinogen IX + 2 5'-deoxyadenosine + 2 L-methionine + 2 CO2 [RHEA:15425]

Sub-pathway: protoporphyrin-IX from protoporphyrinogen-IX
Step 1 of 1. Genes: hemJ (DIT68_08810, A0A2U2XD73)
  protoporphyrinogen IX + 3 A = protoporphyrin IX + 3 AH2 [RHEA:62000]
